Thiamine diphosphate biosynthesis in Solihabitans fulvus

Class: Cofactor biosynthesis. Proteins placed by automatic annotation (unreviewed entries).

Sub-pathway: 4-amino-2-methyl-5-diphosphomethylpyrimidine from 5-amino-1-(5-phospho-D-ribosyl)imidazole
Step 2 of 3: hydroxymethylpyrimidine kinase (EC 2.7.1.49); phosphooxymethylpyrimidine kinase (EC 2.7.4.7). Genes: thiD (F0L68_14245, A0A5B2XF68)
  4-amino-5-hydroxymethyl-2-methylpyrimidine + ATP = 4-amino-2-methyl-5-(phosphooxymethyl)pyrimidine + ADP + H(+) [RHEA:23096]
  4-amino-2-methyl-5-(phosphooxymethyl)pyrimidine + ATP = 4-amino-2-methyl-5-(diphosphooxymethyl)pyrimidine + ADP [RHEA:19893]

Sub-pathway: thiamine phosphate from 4-amino-2-methyl-5-diphosphomethylpyrimidine and 4-methyl-5-(2-phosphoethyl)-thiazole
Step 1 of 1: thiamine phosphate synthase (EC 2.5.1.3). Genes: thiE (F0L68_14210, A0A5B2XHP2)
  4-methyl-5-(2-phosphooxyethyl)-thiazole + 4-amino-2-methyl-5-(diphosphooxymethyl)pyrimidine + H(+) = thiamine phosphate + diphosphate [RHEA:22328]
  2-[(2R,5Z)-2-carboxy-4-methylthiazol-5(2H)-ylidene]ethyl phosphate + 4-amino-2-methyl-5-(diphosphooxymethyl)pyrimidine + 2 H(+) = thiamine phosphate + CO2 + diphosphate [RHEA:47844]
  2-(2-carboxy-4-methylthiazol-5-yl)ethyl phosphate + 4-amino-2-methyl-5-(diphosphooxymethyl)pyrimidine + 2 H(+) = thiamine phosphate + CO2 + diphosphate [RHEA:47848]

Sub-pathway: thiamine diphosphate from thiamine phosphate
Step 1 of 1: thiamine-phosphate kinase (EC 2.7.4.16). Genes: thiL (F0L68_32590, A0A5B2WT09)
  thiamine phosphate + ATP = thiamine diphosphate + ADP [RHEA:15913]

Not placed at a step:
Member: glycine oxidase (EC 1.4.3.19). Genes: thiO (F0L68_14215, A0A5B2XHH2)
  glycine + O2 + H2O = glyoxylate + H2O2 + NH4(+) [RHEA:11532]
Member: phosphomethylpyrimidine synthase (EC 4.1.99.17). Genes: thiC (F0L68_14250, A0A5B2XF09)
  5-amino-1-(5-phospho-beta-D-ribosyl)imidazole + S-adenosyl-L-methionine = 4-amino-2-methyl-5-(phosphooxymethyl)pyrimidine + CO + 5'-deoxyadenosine + formate + L-methionine + 3 H(+) [RHEA:24840]
Member: thiazole synthase (EC 2.8.1.10). Genes: thiG (F0L68_14225, A0A5B2XGE2)
  [ThiS sulfur-carrier protein]-C-terminal-Gly-aminoethanethioate + 2-iminoacetate + 1-deoxy-D-xylulose 5-phosphate = [ThiS sulfur-carrier protein]-C-terminal Gly-Gly + 2-[(2R,5Z)-2-carboxy-4-methylthiazol-5(2H)-ylidene]ethyl phosphate + 2 H2O + H(+) [RHEA:26297]
